A KEGG organism pathway
Organism: Pasteurella aerogenes (Prokaryotes > Bacteria > other Gammaproteobacteria > unclassified Pasteurellaceae)
Projected from a reference pathway through KEGG orthologs, so not all of it need apply to this organism.

Reactions
* dTDP-glucose => dTDP-4-oxo-6-deoxy-D-glucose. dTDP-glucose <=> dTDP-4-oxo-6-deoxy-D-glucose + H2O (R06513, EC 4.2.1.46). Catalysed by dTDP-glucose 4,6-dehydratase: rffG (NCTC13378_01383).
* 1D-myo-Inositol 3-phosphate => myo-Inositol. 1D-myo-Inositol 3-phosphate + H2O <=> myo-Inositol + Orthophosphate (R01187, EC 3.1.3.25). Catalysed by myo-inositol-1(or 4)-monophosphatase: suhB (NCTC13378_00372).
* myo-Inositol => 2,4,6/3,5-Pentahydroxycyclohexanone. myo-Inositol + NAD+ <=> 2,4,6/3,5-Pentahydroxycyclohexanone + NADH + H+ (R01183, EC 1.1.1.18). Catalysed by myo-inositol 2-dehydrogenase / D-chiro-inositol 1-dehydrogenase: ydgJ_1 (NCTC13378_00177).

The pathway described above: Streptomycin biosynthesis - Pasteurella aerogenes
KEGG pathway paet00521
Class: Metabolism > Biosynthesis of other secondary metabolites
